Regulon: LOC104220018 targets
Species: Nicotiana sylvestris
Database: PlantRegMap

Genes with the motif in their promoter (794):
LOC104210095, LOC104210105, LOC104210188, LOC104210262, LOC104210310, LOC104210366, LOC104210408, LOC104210451, LOC104210497, LOC104210539, LOC104210631, LOC104210644, LOC104210663, LOC104210681, LOC104210817, LOC104210941, LOC104210943, LOC104210990, LOC104211011, LOC104211050, LOC104211151, LOC104211277, LOC104211315, LOC104211325, LOC104211367,
LOC104211428, LOC104211466, LOC104211555, LOC104211662, LOC104211688, LOC104211732, LOC104211849, LOC104211885, LOC104211919, LOC104211960, LOC104212008, LOC104212032, LOC104212149, LOC104212246, LOC104212288, LOC104212431, LOC104212476, LOC104212541, LOC104212552, LOC104212661, LOC104212767, LOC104212927, LOC104212933, LOC104213159, LOC104213182,
LOC104213211, LOC104213239, LOC104213251, LOC104213265, LOC104213285, LOC104213286, LOC104213332, LOC104213349, LOC104213539, LOC104213564, LOC104213697, LOC104213726, LOC104213728, LOC104213733, LOC104213794, LOC104213825, LOC104214033, LOC104214249, LOC104214413, LOC104214436, LOC104214460, LOC104214461, LOC104214462, LOC104214465, LOC104214468,
LOC104214477, LOC104214544, LOC104214613, LOC104214614, LOC104214627, LOC104214633, LOC104214744, LOC104214760, LOC104214779, LOC104214844, LOC104214940, LOC104214943, LOC104215065, LOC104215082, LOC104215141, LOC104215197, LOC104215201, LOC104215266, LOC104215341, LOC104215578, LOC104215609, LOC104215621, LOC104215631, LOC104215745, LOC104215772,
LOC104215789, LOC104215880, LOC104215887, LOC104215902, LOC104215941, LOC104216037, LOC104216124, LOC104216125, LOC104216126, LOC104216190, LOC104216213, LOC104216241, LOC104216244, LOC104216323, LOC104216349, LOC104216388, LOC104216416, LOC104216451, LOC104216459, LOC104216464, LOC104216550, LOC104216704, LOC104216745, LOC104216751, LOC104216760,
LOC104216798, LOC104216930, LOC104216943, LOC104217055, LOC104217125, LOC104217144, LOC104217168, LOC104217186, LOC104217243, LOC104217314, LOC104217438, LOC104217446, LOC104217457, LOC104217495, LOC104217556, LOC104217585, LOC104217684, LOC104217696, LOC104217727, LOC104217807, LOC104217809, LOC104217872, LOC104217904, LOC104217996, LOC104218009,
LOC104218039, LOC104218055, LOC104218056, LOC104218083, LOC104218135, LOC104218146, LOC104218242, LOC104218266, LOC104218294, LOC104218335, LOC104218364, LOC104218388, LOC104218426, LOC104218498, LOC104218652, LOC104218738, LOC104218744, LOC104218748, LOC104218770, LOC104218895, LOC104218922, LOC104218958, LOC104219057, LOC104219078, LOC104219110,
LOC104219132, LOC104219169, LOC104219290, LOC104219392, LOC104219538, LOC104219553, LOC104219659, LOC104219741, LOC104219802, LOC104219811, LOC104219825, LOC104219851, LOC104219857, LOC104219918, LOC104219933, LOC104220143, LOC104220208, LOC104220235, LOC104220272, LOC104220300, LOC104220321, LOC104220377, LOC104220381, LOC104220414, LOC104220419,
LOC104220555, LOC104220560, LOC104220633, LOC104220656, LOC104220717, LOC104220737, LOC104220884, LOC104220943, LOC104220989, LOC104221064, LOC104221225, LOC104221261, LOC104221441, LOC104221448, LOC104221578, LOC104221580, LOC104221595, LOC104221620, LOC104221644, LOC104221686, LOC104221724, LOC104221848, LOC104221859, LOC104222032, LOC104222062,
LOC104222064, LOC104222116, LOC104222146, LOC104222214, LOC104222257, LOC104222269, LOC104222344, LOC104222373, LOC104222512, LOC104222582, LOC104222599, LOC104222724, LOC104222877, LOC104222889, LOC104222928, LOC104223057, LOC104223091, LOC104223229, LOC104223254, LOC104223324, LOC104223332, LOC104223492, LOC104223517, LOC104223566, LOC104223570,
LOC104223588, LOC104223623, LOC104223624, LOC104223676, LOC104223756, LOC104223940, LOC104223944, LOC104224021, LOC104224023, LOC104224036, LOC104224064, LOC104224148, LOC104224161, LOC104224313, LOC104224360, LOC104224440, LOC104224448, LOC104224558, LOC104224608, LOC104224644, LOC104224726, LOC104224773, LOC104225014, LOC104225015, LOC104225017,
LOC104225049, LOC104225068, LOC104225138, LOC104225148, LOC104225149, LOC104225181, LOC104225269, LOC104225303, LOC104225314, LOC104225358, LOC104225394, LOC104225417, LOC104225480, LOC104225486, LOC104225654, LOC104225944, LOC104225981, LOC104226017, LOC104226027, LOC104226053, LOC104226120, LOC104226150, LOC104226160, LOC104226165, LOC104226191,
LOC104226271, LOC104226302, LOC104226326, LOC104226389, LOC104226395, LOC104226492, LOC104226502, LOC104226517, LOC104226532, LOC104226547, LOC104226627, LOC104226722, LOC104226768, LOC104226849, LOC104226850, LOC104226916, LOC104226987, LOC104227039, LOC104227040, LOC104227070, LOC104227166, LOC104227322, LOC104227362, LOC104227374, LOC104227397,
LOC104227407, LOC104227459, LOC104227479, LOC104227514, LOC104227526, LOC104227535, LOC104227579, LOC104227622, LOC104227666, LOC104227819, LOC104227821, LOC104227928, LOC104227929, LOC104227938, LOC104227970, LOC104227993, LOC104228090, LOC104228311, LOC104228342, LOC104228365, LOC104228396, LOC104228502, LOC104228561, LOC104228572, LOC104228577,
LOC104228631, LOC104228641, LOC104228749, LOC104228765, LOC104228812, LOC104228878, LOC104228900, LOC104229057, LOC104229095, LOC104229119, LOC104229144, LOC104229200, LOC104229252, LOC104229254, LOC104229293, LOC104229349, LOC104229381, LOC104229411, LOC104229422, LOC104229427, LOC104229531, LOC104229541, LOC104229568, LOC104229602, LOC104229621,
LOC104229651, LOC104229705, LOC104229707, LOC104229721, LOC104229727, LOC104229732, LOC104229744, LOC104229807, LOC104230155, LOC104230161, LOC104230237, LOC104230282, LOC104230341, LOC104230408, LOC104230420, LOC104230453, LOC104230473, LOC104230574, LOC104230677, LOC104230721, LOC104230838, LOC104230895, LOC104230908, LOC104230938, LOC104230975,
LOC104230998, LOC104231070, LOC104231117, LOC104231125, LOC104231136, LOC104231204, LOC104231209, LOC104231261, LOC104231272, LOC104231287, LOC104231325, LOC104231331, LOC104231334, LOC104231343, LOC104231351, LOC104231372, LOC104231484, LOC104231485, LOC104231487, LOC104231498, LOC104231565, LOC104231605, LOC104231625, LOC104231824, LOC104231826,
LOC104231862, LOC104232056, LOC104232121, LOC104232135, LOC104232209, LOC104232238, LOC104232309, LOC104232363, LOC104232455, LOC104232537, LOC104232549, LOC104232553, LOC104232812, LOC104232853, LOC104232856, LOC104232871, LOC104232958, LOC104232996, LOC104233013, LOC104233123, LOC104233124, LOC104233161, LOC104233255, LOC104233305, LOC104233345,
LOC104233349, LOC104233357, LOC104233362, LOC104233497, LOC104233523, LOC104233570, LOC104233610, LOC104233634, LOC104233685, LOC104233724, LOC104233764, LOC104233837, LOC104233893, LOC104233908, LOC104233950, LOC104234035, LOC104234150, LOC104234159, LOC104234317, LOC104234378, LOC104234391, LOC104234413, LOC104234457, LOC104234494, LOC104234507,
LOC104234575, LOC104234580, LOC104234614, LOC104234627, LOC104234735, LOC104234751, LOC104234799, LOC104234838, LOC104235024, LOC104235101, LOC104235114, LOC104235142, LOC104235244, LOC104235283, LOC104235290, LOC104235300, LOC104235302, LOC104235329, LOC104235360, LOC104235426, LOC104235461, LOC104235531, LOC104235601, LOC104235747, LOC104235751,
LOC104235779, LOC104235806, LOC104235823, LOC104236014, LOC104236050, LOC104236074, LOC104236075, LOC104236095, LOC104236143, LOC104236179, LOC104236228, LOC104236263, LOC104236291, LOC104236402, LOC104236467, LOC104236469, LOC104236481, LOC104236496, LOC104236542, LOC104236570, LOC104236629, LOC104236672, LOC104236697, LOC104236795, LOC104236862,
LOC104236886, LOC104236930, LOC104236937, LOC104236956, LOC104237165, LOC104237173, LOC104237206, LOC104237343, LOC104237486, LOC104237508, LOC104237529, LOC104237600, LOC104237770, LOC104237788, LOC104237872, LOC104237873, LOC104237916, LOC104237925, LOC104237942, LOC104238013, LOC104238071, LOC104238114, LOC104238137, LOC104238167, LOC104238227,
LOC104238275, LOC104238281, LOC104238346, LOC104238386, LOC104238393, LOC104238468, LOC104238583, LOC104238620, LOC104238752, LOC104238758, LOC104238771, LOC104238827, LOC104238904, LOC104238906, LOC104238965, LOC104238973, LOC104239002, LOC104239008, LOC104239130, LOC104239193, LOC104239267, LOC104239348, LOC104239351, LOC104239381, LOC104239404,
LOC104239556, LOC104239580, LOC104239610, LOC104239622, LOC104239625, LOC104239671, LOC104239733, LOC104239813, LOC104239911, LOC104239958, LOC104239979, LOC104240065, LOC104240072, LOC104240117, LOC104240149, LOC104240162, LOC104240171, LOC104240196, LOC104240228, LOC104240241, LOC104240260, LOC104240263, LOC104240264, LOC104240506, LOC104240574,
LOC104240599, LOC104240633, LOC104240677, LOC104240727, LOC104240765, LOC104240802, LOC104240828, LOC104240841, LOC104240900, LOC104240908, LOC104241108, LOC104241115, LOC104241171, LOC104241285, LOC104241358, LOC104241407, LOC104241437, LOC104241498, LOC104241661, LOC104241738, LOC104241762, LOC104241844, LOC104241880, LOC104241917, LOC104241931,
LOC104242018, LOC104242021, LOC104242044, LOC104242064, LOC104242144, LOC104242266, LOC104242297, LOC104242314, LOC104242355, LOC104242393, LOC104242463, LOC104242486, LOC104242522, LOC104242541, LOC104242584, LOC104242627, LOC104242641, LOC104242644, LOC104242717, LOC104242719, LOC104242745, LOC104242761, LOC104242775, LOC104242986, LOC104243030,
LOC104243059, LOC104243133, LOC104243149, LOC104243240, LOC104243278, LOC104243300, LOC104243314, LOC104243346, LOC104243348, LOC104243389, LOC104243550, LOC104243562, LOC104243640, LOC104243669, LOC104243692, LOC104243714, LOC104243752, LOC104243843, LOC104243852, LOC104243876, LOC104243929, LOC104243942, LOC104243999, LOC104244023, LOC104244029,
LOC104244040, LOC104244048, LOC104244098, LOC104244240, LOC104244271, LOC104244354, LOC104244406, LOC104244435, LOC104244459, LOC104244460, LOC104244469, LOC104244482, LOC104244538, LOC104244557, LOC104244613, LOC104244652, LOC104244690, LOC104244749, LOC104244755, LOC104244757, LOC104244894, LOC104245083, LOC104245274, LOC104245306, LOC104245467,
LOC104245481, LOC104245495, LOC104245550, LOC104245612, LOC104245653, LOC104245745, LOC104245782, LOC104245790, LOC104245838, LOC104245872, LOC104245928, LOC104245973, LOC104245982, LOC104246150, LOC104246177, LOC104246195, LOC104246298, LOC104246413, LOC104246426, LOC104246486, LOC104246525, LOC104246559, LOC104246616, LOC104246617, LOC104246636,
LOC104246684, LOC104246716, LOC104246813, LOC104247144, LOC104247164, LOC104247198, LOC104247266, LOC104247609, LOC104247657, LOC104247728, LOC104247756, LOC104247817, LOC104247818, LOC104247866, LOC104247899, LOC104247913, LOC104248045, LOC104248061, LOC104248151, LOC104248196, LOC104248394, LOC104248451, LOC104248506, LOC104248513, LOC104248557,
LOC104248617, LOC104248664, LOC104248671, LOC104248672, LOC104248674, LOC104248713, LOC104248730, LOC104248750, LOC104248780, LOC104248870, LOC104248960, LOC104249068, LOC104249138, LOC104249196, LOC104249352, LOC104249380, LOC104249450, LOC104249530, LOC104249573, LOC104249598, LOC104249603, LOC104249622, LOC104249677, LOC104249679, LOC104249724,
LOC104249726, LOC104249786, LOC104249804, LOC104249862, LOC104249898, LOC104249914, LOC104249923, LOC104249929, LOC104250073, LOC104250083, LOC104250087, LOC104250090, LOC104250158, rpl16, TRNAG-GCC, TRNAK-UUU, TRNAS-GCU, TRNAV-CAC, TRNAV-UAC
